AGORA2 Enorma massiliensis ERR1022365: Fatty acid oxidation
Organism: Enorma massiliensis ERR1022365
3 reactions and 4 genes.

reaction | equation | compartment | EC | gene rule | PMID
ACCOAC: Acetyl Coenzyme A Carboxylase | Acetyl-CoA + ATP + Bicarbonate -> ADP + H+ + Malonyl-CoA + phosphate | cytosol | 6.4.1.2 | ERR1022365.contigs.RAST.CDS.1817 | -
MCOATA: Malonyl Coenzyme A-Acp Transacylase | acyl carrier protein + Malonyl-CoA <-> CoA + Malonyl-[acyl-carrier protein] | cytosol | 2.3.1.85 | ERR1022365.contigs.RAST.CDS.164 | -
ACOATA: Acetyl Coenzyme A Acp Transacylase | acyl carrier protein + Acetyl-CoA <-> Acetyl-ACP + CoA | cytosol | 2.3.1.38 | ERR1022365.contigs.RAST.CDS.161 and ERR1022365.contigs.RAST.CDS.167 | -